Galactose metabolism in Claviceps africana

Class: Carbohydrate metabolism. Proteins placed by automatic annotation (unreviewed entries).

Member: galactokinase (EC 2.7.1.6). Genes: E4U42_005109 (A0A8K0JE28)
  alpha-D-galactose + ATP = alpha-D-galactose 1-phosphate + ADP + H(+) [RHEA:13553]
Member: UDP-glucose--hexose-1-phosphate uridylyltransferase (EC 2.7.7.12). Genes: GAL7 (E4U42_002225, A0A8K0JE69)
  alpha-D-galactose 1-phosphate + UDP-alpha-D-glucose = alpha-D-glucose 1-phosphate + UDP-alpha-D-galactose [RHEA:13989]
Member: UDP-glucose 4-epimerase (EC 5.1.3.2). Genes: E4U42_007627 (A0A8K0JB81)
  UDP-alpha-D-glucose = UDP-alpha-D-galactose [RHEA:22168]
